A KEGG organism pathway
Organism: Clostridium ljungdahlii (Prokaryotes > Bacteria > Clostridia > Clostridium)
Derived from the reference map by orthology, which does not show that the pathway is active here.

## Reaction sequence 1
Step 1: L-Serine <=> O-Acetyl-L-serine. L-Serine + Acetyl-CoA <=> O-Acetyl-L-serine + CoA (R00586, EC 2.3.1.30). Catalysed by serine O-acetyltransferase: cysE (CLJU_c39300).
Step 2: O-Acetyl-L-serine + Hydrogen sulfide => L-Cysteine. O-Acetyl-L-serine + Hydrogen sulfide <=> L-Cysteine + Acetate (R00897, EC 2.5.1.47). Catalysed by cysteine synthase: CLJU_c39310, cysK (CLJU_c24370), CLJU_c08270.

## Reaction sequence 2 (genes listed for only part of it)
Step 1: L-Aspartate => 4-Phospho-L-aspartate. ATP + L-Aspartate <=> ADP + 4-Phospho-L-aspartate (R00480, EC 2.7.2.4). Catalysed by aspartate kinase: CLJU_c32890, lysC (CLJU_c38320).
Step 2: 4-Phospho-L-aspartate => L-Aspartate 4-semialdehyde. L-Aspartate 4-semialdehyde + Orthophosphate + NADP+ <=> 4-Phospho-L-aspartate + NADPH + H+ (R02291, EC 1.2.1.11). Catalysed by aspartate-semialdehyde dehydrogenase: asd (CLJU_c34570).
Step 3: L-Aspartate 4-semialdehyde <=> L-Homoserine. L-Homoserine + NAD+ <=> L-Aspartate 4-semialdehyde + NADH + H+ (R01773, EC 1.1.1.3). Catalysed by homoserine dehydrogenase: hom1 (CLJU_c07150), hom2 (CLJU_c10090). Alternatively: L-Homoserine + NADP+ <=> L-Aspartate 4-semialdehyde + NADPH + H+ (R01775, EC 1.1.1.3). Catalysed by homoserine dehydrogenase: hom1, hom2.
Step 4: L-Homoserine <=> O-Succinyl-L-homoserine. Succinyl-CoA + L-Homoserine <=> CoA + O-Succinyl-L-homoserine (R01777, EC 2.3.1.46). Catalysed by homoserine O-succinyltransferase/O-acetyltransferase: metA (CLJU_c24330).
Step 5: O-Succinyl-L-homoserine => L-Cystathionine. Reaction R03260. No gene is listed for this step.
Step 6: From the product of step 3: L-Homoserine => O-Phospho-L-homoserine. ATP + L-Homoserine <=> ADP + O-Phospho-L-homoserine (R01771, EC 2.7.1.39). Catalysed by homoserine kinase: thrB (CLJU_c07160).
Step 7: O-Phospho-L-homoserine => L-Cystathionine. Reaction R13363. No gene is listed for this step.
Step 8: L-Cystathionine => L-Homocysteine. L-Cystathionine + H2O <=> L-Homocysteine + Ammonia + Pyruvate (R01286, EC 4.4.1.13). Catalysed by cysteine-S-conjugate beta-lyase: metB (CLJU_c24380); cysteine-S-conjugate beta-lyase: CLJU_c27610.
Step 9: L-Homocysteine => L-Methionine. 5-Methyltetrahydrofolate + L-Homocysteine <=> Tetrahydrofolate + L-Methionine (R00946, EC 2.1.1.13). Catalysed by 5-methyltetrahydrofolate--homocysteine methyltransferase: metH1 (CLJU_c06650).

## Reaction sequence 3 (genes listed for only part of it)
Step 1: L-Methionine => S-Adenosyl-L-methionine. Orthophosphate + Diphosphate + S-Adenosyl-L-methionine <=> ATP + L-Methionine + H2O (R00177, EC 2.5.1.6). Catalysed by S-adenosylmethionine synthetase: metK1 (CLJU_c02580), metK2 (CLJU_c23550).
Step 2: S-Adenosyl-L-methionine => S-Adenosyl-L-homocysteine. Reaction R10404. No gene is listed for this step.
Step 3: S-Adenosyl-L-homocysteine => S-Ribosyl-L-homocysteine. S-Adenosyl-L-homocysteine + H2O <=> S-Ribosyl-L-homocysteine + Adenine (R00194, EC 3.2.2.9). Catalysed by adenosylhomocysteine nucleosidase: CLJU_c10700.
Step 4: S-Ribosyl-L-homocysteine => L-Homocysteine. S-Ribosyl-L-homocysteine <=> (S)-4,5-Dihydroxypentane-2,3-dione + L-Homocysteine (R01291, EC 4.4.1.21). Catalysed by S-ribosylhomocysteine lyase: luxS (CLJU_c23480).
Step 5: L-Homocysteine => L-Cystathionine. Reaction R10305. No gene is listed for this step.
Step 6: L-Cystathionine <=> L-Cysteine. Reaction R01001. No gene is listed for this step.

## Further reactions
  S-Adenosyl-L-methionine => S-Adenosylmethioninamine. S-Adenosyl-L-methionine + H+ <=> S-Adenosylmethioninamine + CO2 (R00178, EC 4.1.1.50). Catalysed by S-adenosylmethionine decarboxylase: speH (CLJU_c21310).
  S-Adenosylmethioninamine => 5'-Methylthioadenosine. S-Adenosylmethioninamine + Putrescine <=> 5'-Methylthioadenosine + Spermidine (R01920, EC 2.5.1.16). Catalysed by spermidine synthase: speE (CLJU_c28200).
  5'-Methylthioadenosine => 5-Methylthio-D-ribose. 5'-Methylthioadenosine + H2O <=> Adenine + 5-Methylthio-D-ribose (R01401, EC 3.2.2.9). Catalysed by adenosylhomocysteine nucleosidase: CLJU_c10700.
  5'-Methylthioadenosine => S-Methyl-5-thio-D-ribose 1-phosphate. 5'-Methylthioadenosine + Orthophosphate <=> Adenine + S-Methyl-5-thio-D-ribose 1-phosphate (R01402, EC 2.4.2.28). Catalysed by purine-nucleoside/S-methyl-5'-thioadenosine phosphorylase / adenosine deaminase: CLJU_c12360.
  Methanethiol => L-Methionine. O-Acetyl-L-homoserine + Methanethiol <=> L-Methionine + Acetate (R00651, EC 2.5.1.49). Catalysed by O-acetylhomoserine (thiol)-lyase: CLJU_c06640.
  5'-Methylthioadenosine => 5'-S-Methyl-5'-thioinosine. 5'-Methylthioadenosine + H2O <=> 5'-S-Methyl-5'-thioinosine + Ammonia (R09660, EC 3.5.4.31). Catalysed by 5-methylthioadenosine/S-adenosylhomocysteine deaminase: CLJU_c26110.
  S-Inosyl-L-homocysteine => S-Adenosyl-L-homocysteine. S-Adenosyl-L-homocysteine + H2O <=> S-Inosyl-L-homocysteine + Ammonia (R00193, EC 3.5.4.28). Catalysed by 5-methylthioadenosine/S-adenosylhomocysteine deaminase: CLJU_c26110.
  L-Homoserine => O-Acetyl-L-homoserine. Acetyl-CoA + L-Homoserine <=> CoA + O-Acetyl-L-homoserine (R01776, EC 2.3.1.31). Catalysed by homoserine O-succinyltransferase/O-acetyltransferase: metA.
  O-Acetyl-L-homoserine => L-Homocysteine. O-Acetyl-L-homoserine + Hydrogen sulfide <=> L-Homocysteine + Acetate (R01287, EC 2.5.1.49). Catalysed by O-acetylhomoserine (thiol)-lyase: CLJU_c06640.
  O-Acetyl-L-homoserine => L-Homocysteine. O-Acetyl-L-homoserine + Thiosulfate + Thioredoxin + H+ <=> L-Homocysteine + Sulfite + Thioredoxin disulfide + Acetate (R02026). Catalysed by O-acetylhomoserine (thiol)-lyase: CLJU_c06640.
  2-Oxobutanoate <=> (S)-2-Aminobutanoate. (S)-2-Aminobutanoate + 2-Oxoglutarate <=> 2-Oxobutanoate + L-Glutamate (R10991, EC 2.6.1.42). Catalysed by branched-chain amino acid aminotransferase: ilvE1 (CLJU_c09370), CLJU_c08740.
  L-Cysteine <=> Pyruvate. L-Cysteine + H2O <=> Hydrogen sulfide + Pyruvate + Ammonia (R00782, EC 4.4.1.13). Catalysed by cysteine-S-conjugate beta-lyase: metB; cysteine-S-conjugate beta-lyase: CLJU_c27610.
  3-Sulfino-L-alanine <=> L-Alanine + Sulfur dioxide (R00863, EC 4.1.1.12). Catalysed by aspartate 4-decarboxylase: CLJU_c33270.
  3-Sulfino-L-alanine => 3-Sulfinylpyruvate. 3-Sulfino-L-alanine + 2-Oxoglutarate <=> 3-Sulfinylpyruvate + L-Glutamate (R02619, EC 2.6.1.1). Catalysed by aspartate aminotransferase: aspC2 (CLJU_c21290), aspC1 (CLJU_c13340); aspartate aminotransferase: CLJU_c04650.
  L-Cysteine <=> Mercaptopyruvate. L-Cysteine + 2-Oxoglutarate <=> Mercaptopyruvate + Glutamate (R00896, EC 2.6.1.1). Catalysed by aspartate aminotransferase: aspC2, aspC1; aspartate aminotransferase: CLJU_c04650.
  L-Cysteate <=> 3-Sulfopyruvate. L-Cysteate + 2-Oxoglutarate <=> 3-Sulfopyruvate + L-Glutamate (R02433, EC 2.6.1.1). Catalysed by aspartate aminotransferase: aspC2, aspC1; aspartate aminotransferase: CLJU_c04650.
  L-Cysteine <=> D-Cysteine (R00903, EC 5.1.1.10). Catalysed by amino-acid racemase: CLJU_c29440.
  L-Cystine => Thiocysteine. L-Cystine + H2O <=> Pyruvate + Ammonia + Thiocysteine (R02408, EC 4.4.1.13). Catalysed by cysteine-S-conjugate beta-lyase: metB; cysteine-S-conjugate beta-lyase: CLJU_c27610.
  L-Serine => Dehydroalanine. L-Serine <=> Dehydroalanine + H2O (R00590, EC 4.3.1.17). Catalysed by L-serine dehydratase: sdhA (CLJU_c33250), sdhB (CLJU_c33260).
  3-Phosphonooxypyruvate <=> 3-Phospho-D-glycerate. 3-Phospho-D-glycerate + NAD+ <=> 3-Phosphonooxypyruvate + NADH + H+ (R01513, EC 1.1.1.95). Catalysed by D-3-phosphoglycerate dehydrogenase / 2-oxoglutarate reductase: CLJU_c00970, CLJU_c11580, CLJU_c34760, serA (CLJU_c32780), CLJU_c30610.
  O-Phospho-L-serine => L-Cysteine. O-Phospho-L-serine + Hydrogen sulfide <=> L-Cysteine + Orthophosphate (R07274, EC 2.5.1.47). Catalysed by cysteine synthase: CLJU_c39310, cysK, CLJU_c08270.

The pathway described above: Cysteine and methionine metabolism - Clostridium ljungdahlii
KEGG pathway clj00270
Class: Metabolism > Amino acid metabolism

## Modules complete in this genome
  Cysteine biosynthesis, serine => cysteine (M00021)
